# Coenzyme metabolism > chlorophyll metabolism > chlorophyll biosynthesis > magnesium-chelatase complex > component CHLI

Organism: Carpinus fangiana
Source: MapMan bin assignment (PLAZA 5.0)

Genes assigned to this bin (1):
- Cfa000573

Identifier: 7.13.1.1.3
Parent bin: Coenzyme metabolism > chlorophyll metabolism > chlorophyll biosynthesis > magnesium-chelatase complex
